Organism: Amborella trichopoda
Source: MapMan bin assignment (PLAZA 5.0)

Genes assigned to this bin (4):
ATR1120G133 ATR1120G083 ATR1134G062 ATR1120G027

MapMan bin: Coenzyme metabolism > coenzyme A biosynthesis > phosphopantothenoylcysteine decarboxylase
Identifier: 7.4.4
Parent bin: Coenzyme metabolism > coenzyme A biosynthesis
